Vitamin B6 metabolism in Lachnoclostridium sp. UBA2905 (metagenomic species pangenome msp_0829)
Subsystem of Gut microbiome atlas model msp_0829, a genome-scale metabolic model of Lachnoclostridium sp. UBA2905 (metagenomic species pangenome msp_0829). It holds 5 reactions.
The model file names no subsystems; reactions are grouped by the subsystem or pathway that their identifiers have in BiGG, VMH, KEGG or MetaCyc, so a group may be only a fragment of its pathway.

- ATP + Pyridoxal → ADP + Pyridoxal phosphate in the cytosol. ATP:pyridoxal 5'-phosphotransferase (EC 2.7.1.35), no gene assigned.
- ATP + Pyridoxol → ADP + Pyridoxine phosphate in the cytosol. ATP:pyridoxal 5'-phosphotransferase (EC 2.7.1.35), no gene assigned.
- ATP + PM → ADP + Pyridoxamine phosphate in the cytosol. ATP:pyridoxal 5'-phosphotransferase (EC 2.7.1.35), no gene assigned.
- 2-Oxoglutarate + 4-(Phosphonooxy)-threonine ⇌ L-Glutamate + 2-Oxo-3-hydroxy-4-phosphobutanoate in the cytosol. O-Phospho-4-hydroxy-L-threonine:2-oxoglutarate aminotransferase (EC 2.6.1.52), no gene assigned.
- H2O + 4-(Phosphonooxy)-threonine → Phosphate + H+ + 4-Hydroxy-L-threonine in the cytosol. O-Phospho-4-hydroxy-L-threonine phospho-lyase (adding water) (EC 4.2.3.1), no gene assigned.